superpathway of adenosine nucleotides de novo biosynthesis I

Organism: Salvia miltiorrhiza Bunge
Source: RedsageCyc enzyme list, placed on PMN pathways by enzyme name (computationally predicted pathway/genome database)

Identifier: PWY-7229
Pathway class: Purine Nucleotide De Novo Biosynthesis
Sub-pathways: adenosine ribonucleotides de novo biosynthesis
Linked pathways: L-aspartate -> L-aspartate biosynthesis; IMP -> Inosine-5'-phosphate Biosynthesis
Evidence in the reference record: computational

Summary (from the reference record of this pathway):
The first purine nucleotide that is synthesized de novo is IMP (IMP). IMP is converted to adenylo-succinate by the enzyme adenylosuccinate synthetase, and the latter is converted to the first adenosine nucleotide, AMP (AMP), by the action of adenylosuccinate lyase. AMP is phosphorylated to ADP and subsequently to ATP. While the first phosphorylation is catalyzed by the dedicated enzyme adenylate kinase, reactions that convert ADP to ATP are numerous and found in multiple pathways, including fueling pathways such as anaerobic respiration, TCA-aerobic respiration, fermentation, and glycolysis. However, a major source for this conversion is the ATP synthase complex, which is membrane bound and utilizes the proton gradient across membranes to phosphorylate ADP. This is the reaction depicted in this pathway. ADP can also be converted to the deoxy form dADP (dADP) by the enzyme nucleoside diphosphate reductase. Once formed, dADP can be phosphorylated into the DNA building block dATP by the broad substrate range enzyme nucleoside diphosphate kinase. In bacterial systems genetic studies indicate that the majority of de novo purine biosynthetic genes are unlinked but may act as a single unit of regulation controlled by the `purR' repressor protein [PMID 2404765].

Steps:
[adenosine ribonucleotides de novo biosynthesis]
1. L-aspartate + IMP + GTP => adenylosuccinate + phosphate + GDP + 2 H+ (EC 6.3.4.4; ADENYLOSUCCINATE-SYNTHASE-RXN)
   enzyme: adenylosuccinate synthetase, encoded by SMIL_00009089
2. adenylosuccinate => AMP + fumarate (EC 4.3.2.2; AMPSYN-RXN)
   enzyme: adenylosuccinate lyase, encoded by SMIL_00013318, SMIL_00021781
3. ATP + AMP <=> 2 ADP (EC 2.7.4.3; ADENYL-KIN-RXN)
   enzyme: adenylate kinase, encoded by SMIL_00005156, SMIL_00024312, SMIL_00002280, SMIL_00021868, SMIL_00015369, SMIL_00014947, SMIL_00013605, SMIL_00000342, SMIL_00021428, SMIL_00025162, SMIL_00019956
[adenosine deoxyribonucleotides de novo biosynthesis I]
4. ADP + a reduced thioredoxin => dADP + an oxidized thioredoxin + H2O (EC 1.17.4.1; ADPREDUCT-RXN)
5. ATP + dADP => ADP + dATP (EC 2.7.4.6; DADPKIN-RXN)
   no enzyme is linked to this step in the database

Genes (14): SMIL_00009089, SMIL_00013318, SMIL_00021781, SMIL_00005156, SMIL_00024312, SMIL_00002280, SMIL_00021868, SMIL_00015369, SMIL_00014947, SMIL_00013605, SMIL_00000342, SMIL_00021428, SMIL_00025162, SMIL_00019956
